L-methionine biosynthesis via de novo pathway in Dictyobacter kobayashii

Class: Amino-acid biosynthesis. Proteins placed by automatic annotation (unreviewed entries).

Sub-pathway: L-homoserine from L-aspartate
Step 1 of 3: aspartate kinase (EC 2.7.2.4). Genes: KDK_16250 (A0A402AFG5)
  L-aspartate + ATP = 4-phospho-L-aspartate + ADP [RHEA:23776]
Step 3 of 3: homoserine dehydrogenase (EC 1.1.1.3). Genes: thrA (KDK_04280, A0A402AC23), KDK_40940 (A0A402AMN0)
  L-homoserine + NADP(+) = L-aspartate 4-semialdehyde + NADPH + H(+) [RHEA:15761]

Sub-pathway: L-methionine from L-homocysteine (MetH route)
Step 1 of 1: methionine synthase (EC 2.1.1.13). Genes: KDK_40890 (A0A402AML0)
  (6S)-5-methyl-5,6,7,8-tetrahydrofolate + L-homocysteine = (6S)-5,6,7,8-tetrahydrofolate + L-methionine [RHEA:11172]

Sub-pathway: O-acetyl-L-homoserine from L-homoserine
Step 1 of 1: homoserine O-acetyltransferase (EC 2.3.1.31). Genes: metX (KDK_16270, A0A402AFC6)
  L-homoserine + acetyl-CoA = O-acetyl-L-homoserine + CoA [RHEA:13701]
